Organism: Algoriphagus machipongonensis. Proteins placed by automatic annotation (unreviewed entries).

Other members. Genes: lspA (ALPR1_02525, A3HVA8)

Pathway: lipoprotein biosynthesis (signal peptide cleavage) (protein modification) in Algoriphagus machipongonensis.
